Quorum sensing - Brachyspira hyodysenteriae ATCC 27164
KEGG pathway bhd02024
Organism: Brachyspira hyodysenteriae ATCC 27164 (Prokaryotes > Bacteria > Spirochaetota > Brachyspira)
Derived from the reference map by orthology, which does not show that the pathway is active here.
Class: Cellular Processes > Cellular community - prokaryotes

Quorum sensing (QS) is a regulatory system that allows bacteria to share information about cell density and adjust gene expression accordingly. All QS bacteria produce and release chemical signal molecules called autoinducers (AIs) that increase in concentration as a function of cell density. The most commonly studied AIs belong to one of the following three categories: acylated homoserine lactones, also referred to as AI-1, used by Gram-negative bacteria; peptide signals, used by Gram-positive bacteria; and AI-2, used by both Gram-negative and Gram-positive bacteria. QS can be divided into at least 4 steps: production of AIs by the bacterial cell; release of AIs, either actively or passively, into the surrounding environment; recognition of AIs by specific receptors; and leading to changes in gene regulation once they exceed a threshold concentration. The processes controlled by QS include virulence, competence, conjugation, antibiotic production, motility, sporulation, and biofilm formation.

Genes
  BHYOB78_06790: long-chain fatty acid--CoA ligase [K01897; EC 6.2.1.3]
  BHYOB78_00250: long-chain acyl-CoA synthetase [K01897; EC 6.2.1.3]
  BHYOB78_00745: calcium-binding protein [K10914]
  BHYOB78_03895: hypothetical protein [K10914]
  BHYOB78_06010: riboflavin biosynthesis protein RibD [K11752; EC 3.5.4.26, 1.1.1.193]
  BHYOB78_03695: peptide ABC transporter substrate-binding protein [K15580]
  BHYOB78_12505: peptide ABC transporter substrate-binding protein [K15580]
  BHYOB78_08475: peptide ABC transporter substrate-binding protein [K15580]
  BHYOB78_08470: peptide ABC transporter substrate-binding protein [K15580]
  BHYOB78_08465: peptide ABC transporter substrate-binding protein [K15580]
  BHYOB78_07035: peptide ABC transporter substrate-binding protein [K15580]
  BHYOB78_02075: ABC transporter substrate-binding protein [K15580]
  BHYOB78_10975: peptide ABC transporter substrate-binding protein [K15580]
  BHYOB78_10970: peptide ABC transporter substrate-binding protein [K15580]
  BHYOB78_05850: peptide ABC transporter substrate-binding protein [K15580]
  BHYOB78_05035: peptide ABC transporter substrate-binding protein [K15580]
  BHYOB78_00400: peptide ABC transporter substrate-binding protein [K15580]
  BHYOB78_08940: peptide ABC transporter substrate-binding protein [K15580]
  BHYOB78_10545: ABC transporter substrate-binding protein [K15580]
  BHYOB78_05040: peptide ABC transporter substrate-binding protein [K15580]
  BHYOB78_03580: peptide ABC transporter substrate-binding protein [K15580]
  BHYOB78_03610: peptide ABC transporter permease [K15581]
  BHYOB78_03605: peptide ABC transporter permease [K15582]
  BHYOB78_03600: peptide ABC transporter ATP-binding protein [K15583]
  BHYOB78_03595: peptide ABC transporter ATP-binding protein [K10823]
  BHYOB78_00515: ABC transporter substrate-binding protein [K02035]
  BHYOB78_12675: peptide ABC transporter permease [K02033]
  BHYOB78_12680: ABC transporter permease [K02034]
  BHYOB78_01340: dipeptide/oligopeptide/nickel ABC transporter ATP-binding protein [K02031]
  BHYOB78_01345: oligopeptide ABC transporter ATP-binding protein [K02032]
  BHYOB78_08390: hypothetical protein [K03217]
  BHYOB78_04590: preprotein translocase subunit SecE [K03073]
  BHYOB78_03110: preprotein translocase subunit SecG [K03075]
  BHYOB78_05440: preprotein translocase subunit SecY [K03076]
  BHYOB78_09165: preprotein translocase subunit YajC [K03210]
  BHYOB78_11645: preprotein translocase subunit SecA [K03070; EC 7.4.2.8]
  BHYOB78_11995: signal recognition particle-docking protein FtsY [K03110]
  BHYOB78_05910: signal recognition particle protein [K03106; EC 3.6.5.4]

Compounds on the reference map, across all species
Oxygen; Orthophosphate; Sulfate; Succinate semialdehyde; 4-Aminobutanoate; L-Noradrenaline; L-Adrenaline; L-Fucose; N-Butyryl-L-homoserine lactone; N-(3-Oxooctanoyl)homoserine lactone; N-Heptanoylhomoserine lactone; N-(3-Hydroxy-7-cis-tetradecenoyl)homoserine lactone; 2-Heptyl-3-hydroxy-quinolone; AI-2; 3',5'-Cyclic diGMP; CAI-1; N-Acyl-L-homoserine lactone; cis-11-Methyl-2-dodecenoic acid; 2-Heptyl-4(1H)-quinolone; N-(4-Coumaroyl)-L-homoserine lactone; (4S)-4-Hydroxy-5-phosphooxypentane-2,3-dione; N-(3-Hydroxybutanoyl)-L-homoserine lactone; N-Hexanoyl-L-homoserine lactone; N-(3-Oxohexanoyl)-L-homoserine lactone; N-Octanoyl-L-homoserine lactone; N-3-Hydroxyoctanoyl-L-homoserine lactone; N-3-Oxo-dodecanoyl-L-homoserine lactone; cis-2-Dodecenoic acid; AIP-1; CSP; CSP; Blp; SHP2; SHP3; cCF10; iCF10; cAD1; iAD1; ComX pheromone; PhrA pentapeptide; PhrC pentapeptide; PhrE pentapeptide; PhrF pentapeptide; PhrG pentapeptide; PhrH pentapeptide; PhrK pentapeptide; NprX peptide; PapR peptide; AIP-2; AIP-3; AIP-4; AgrD peptide; AgrD1 peptide; GBAP; R-THMF

Related pathways
  Flagellar assembly
